Organism: Salvia bowleyana
Source: MapMan bin assignment (PLAZA 5.0)

Genes assigned to this bin (13):
SalBow1G4171, SalBow1G5736, SalBow2G2457, SalBow2G3279, SalBow5G2480, SalBow5G2501, SalBow5G2828, SalBow6G0634, SalBow6G0831, SalBow7G1910, SalBow7G2638, SalBow7G4097, SalBow8G2621

MapMan bin: Solute transport > carrier-mediated transport > APC superfamily > NCS-2 family > solute transporter (NAT)
Identifier: 24.2.3.3.2
Parent bin: Solute transport > carrier-mediated transport > APC superfamily > NCS-2 family
